Tyrosine, Tryptophan, and Phenylalanine Metabolism in Salinisphaera hydrothermalis C41B8
Subsystem of EMBL GEMs Salinisphaera hydrothermalis C41B8, a genome-scale metabolic model of Salinisphaera hydrothermalis C41B8. It holds 19 reactions and 21 genes.
The model file names no subsystems; reactions are grouped by the subsystem or pathway that their identifiers have in BiGG, VMH, KEGG or MetaCyc, so a group may be only a fragment of its pathway.

reaction | equation | compartment | EC | gene rule | PMID
DDPA: 3-deoxy-D-arabino-heptulosonate 7-phosphate synthetase | D-Erythrose 4-phosphate + H2O + Phosphoenolpyruvate => 2-Dehydro-3-deoxy-D-arabino-heptonate 7-phosphate + Phosphate | cytosol | 2.5.1.54 | WP_037338032.1 or WP_037338297.1 | -
DHQS: 3-dehydroquinate synthase | 2-Dehydro-3-deoxy-D-arabino-heptonate 7-phosphate => 3-Dehydroquinate + Phosphate | cytosol | 4.2.3.4 | WP_037332831.1 | -
DHQTi: 3-dehydroquinate dehydratase, irreversible | 3-Dehydroquinate => 3-Dehydroshikimate + H2O | cytosol | 4.2.1.10 | WP_037334070.1 | -
SHK3Dr: Shikimate dehydrogenase | 3-Dehydroshikimate + H+ + NADPH <=> NADP+ + Shikimate | cytosol | 1.1.1.282 | WP_037332878.1 | -
SHKK: Shikimate kinase | ATP + Shikimate => ADP + H+ + Shikimate 5-phosphate | cytosol | 2.7.1.71 | WP_037332828.1 | -
PSCVT: 3-phosphoshikimate 1-carboxyvinyltransferase | Phosphoenolpyruvate + Shikimate 5-phosphate <=> 5-O-(1-Carboxyvinyl)-3-phosphoshikimate + Phosphate | cytosol | 2.5.1.19 | WP_037340429.1 | -
CHORS: Chorismate synthase | 5-O-(1-Carboxyvinyl)-3-phosphoshikimate => Chorismate + Phosphate | cytosol | 4.2.3.5 | WP_037333339.1 | -
ANS: Anthranilate synthase | Chorismate + L-Glutamine => Anthranilate + L-Glutamate + H+ + Pyruvate | cytosol | 4.1.3.27 | WP_037337635.1 or (WP_037335741.1 and WP_037339840.1) | -
ANPRT: Anthranilate phosphoribosyltransferase | Anthranilate + 5-Phospho-alpha-D-ribose 1-diphosphate => Diphosphate + N-(5-Phospho-D-ribosyl)anthranilate | cytosol | 2.4.2.18 | WP_051883597.1 | -
PRAIi: Phosphoribosylanthranilate isomerase (irreversible) | N-(5-Phospho-D-ribosyl)anthranilate => 1-(2-Carboxyphenylamino)-1-deoxy-D-ribulose 5-phosphate | cytosol | 5.3.1.24 | WP_051882753.1 | -
IGPS: Indole-3-glycerol-phosphate synthase | 1-(2-Carboxyphenylamino)-1-deoxy-D-ribulose 5-phosphate + H+ => C'-(3-Indolyl)-glycerol 3-phosphate + CO2 + H2O | cytosol | 4.1.1.48 | WP_037339838.1 | -
TRPS1: Tryptophan synthase (indoleglycerol phosphate) | C'-(3-Indolyl)-glycerol 3-phosphate + L-Serine => Glyceraldehyde 3-phosphate + H2O + L-Tryptophan | cytosol | 4.2.1.20 | WP_037333370.1 and WP_037333373.1 | -
TRPS3: Tryptophan synthase (indoleglycerol phosphate) | C'-(3-Indolyl)-glycerol 3-phosphate => Glyceraldehyde 3-phosphate + Indole | cytosol | 4.2.1.20 | WP_037333373.1 | -
TRPS2: Tryptophan synthase (indole) | Indole + L-Serine => H2O + L-Tryptophan | cytosol | 4.2.1.20 | WP_037333370.1 | -
PHETA1: Phenylalanine transaminase | 2-Oxoglutarate + L-Phenylalanine <=> L-Glutamate + Phenylpyruvate | cytosol | 2.6.1.9 | WP_037336650.1 or WP_037340427.1 or WP_037340521.1 or WP_051883171.1 | -
TYRTA: Tyrosine transaminase | 2-Oxoglutarate + L-Tyrosine <=> 3-(4-Hydroxyphenyl)pyruvate + L-Glutamate | cytosol | 2.6.1.1, 2.6.1.5, 2.6.1.57 | WP_037336650.1 or WP_037340427.1 or WP_037340521.1 | -
CHORM: Chorismate mutase | Chorismate => Prephenate | cytosol | 5.4.99.5 | WP_037340426.1 | -
PPND: Prephenate dehydrogenase | NAD+ + Prephenate => 3-(4-Hydroxyphenyl)pyruvate + CO2 + NADH | cytosol | 1.3.1.12 | WP_037340429.1 | -
PPNDH: Prephenate dehydratase | H+ + Prephenate => CO2 + H2O + Phenylpyruvate | cytosol | 4.2.1.91 | WP_037340426.1 | -